Organism: Glycine max
Source: MapMan bin assignment (PLAZA 5.0)

Genes assigned to this bin (7):
LOC100789501, LOC100527418, LOC100775345, Glyma.18G075800, LOC100306668, LOC102665223, LOC100499675

MapMan bin: Vesicle trafficking > ER export trafficking > protein cargo receptor activities > P24 GPI-anchor protein cargo receptor complex > component p24-beta
Identifier: 22.1.2.1.1
Parent bin: Vesicle trafficking > ER export trafficking > protein cargo receptor activities > P24 GPI-anchor protein cargo receptor complex
